Type VI secretion system in Marinagarivorans cellulosilyticus GE09

Genome GCF_021655555.1 (Gammaproteobacteria); 15 of 25 orthologous groups present.

- TssA, Type VI secretion system cap component TssA/VasJ/EvfE, contains ImpA_N domain (COG3515): MARGE09_RS05555 (WP_236986355.1, 417 aa)
- TssB, Type VI secretion system sheath component TssB/VipA/Hcp2 (COG3516): MARGE09_RS05550 (WP_236986354.1, 172 aa), MARGE09_RS10620 (WP_236987307.1, 469 aa)
- TssC, Type VI secretion system sheath component TssC/VipB (COG3517): MARGE09_RS05540 (WP_236986352.1, 512 aa), MARGE09_RS05545 (WP_236986353.1, 499 aa), MARGE09_RS10620 (WP_236987307.1, 469 aa)
- TssD, Type VI secretion system tube protein TssD/Hcp (COG3157): MARGE09_RS05010 (WP_236986251.1, 193 aa)
- TssE, Type VI secretion system baseplate component TssE (COG3518): MARGE09_RS05535 (WP_236986351.1, 159 aa)
- TssF, Type VI secretion system baseplate component TssF/VasA (COG3519): MARGE09_RS05530 (WP_236986350.1, 608 aa)
- TssG, Type VI secretion system baseplate component TssG (COG3520): MARGE09_RS05525 (WP_236986349.1, 372 aa)
- TssI, Type VI secretion system spike component VgrG/TssI (COG3501): MARGE09_RS05015 (WP_236986252.1, 691 aa), MARGE09_RS05160 (WP_236986280.1, 691 aa)
- TssJ, Type VI secretion system outer membrane lipoprotein TssJ/VasD/EvfM/SciN (COG3521): MARGE09_RS05580 (WP_236986360.1, 164 aa)
- TssK, Type VI secretion system baseplate component TssK/ImpJ/VasE (COG3522): MARGE09_RS05575 (WP_236986359.1, 444 aa)
- TssL, Type VI secretion system membrane component TssL/VasF/DotU (COG3455): MARGE09_RS05570 (WP_236986358.1, 294 aa)
- TssM, Type VI secretion system membrane component TssM/ImcF/VasK (COG3523): MARGE09_RS05565 (WP_236986357.1, 1175 aa)
- Fha1, Type VI secretion system component, contains N-terminal FHA domain (COG3456): MARGE09_RS05585 (WP_236986361.1, 562 aa)
- PAAR, Type VI secretion system tip component, contains N-terminal Pro-Ala-Ala-Arg (PAAR) domain (COG4104): MARGE09_RS05025 (WP_236986254.1, 97 aa)
- TagF, Type VI secretion system regulator TagF/ImpM/SciT (COG3913): MARGE09_RS05560 (WP_236986356.1, 222 aa)
Not found in this genome: TssN (COG6047), TssO (COG6048), TagJ (COG4455), TagO (COG6040), Tai4 (COG6045), Tsi6 (COG6042), Tsi6 (COG6043), TsiV (COG6046), Tae4 (COG6044), VasL (COG6041)
